Organism: Chryseobacterium rhizoplanae. Proteins placed by automatic annotation (unreviewed entries).

Sub-pathway: 3-deoxy-D-manno-octulosonate from D-ribulose 5-phosphate
Step 2 of 3: 3-deoxy-8-phosphooctulonate synthase (EC 2.5.1.55). Genes: SAMN06265171_10444 (A0A521D1X1)
  D-arabinose 5-phosphate + phosphoenolpyruvate + H2O = 3-deoxy-alpha-D-manno-2-octulosonate-8-phosphate + phosphate [RHEA:14053]

Pathway: 3-deoxy-D-manno-octulosonate biosynthesis (carbohydrate biosynthesis) in Chryseobacterium rhizoplanae.
